A KEGG organism pathway
Organism: Cyprinus carpio (common carp) (Eukaryotes > Animals > Fishes > Cypriniformes)
Genes are placed on KEGG's reference pathway by orthology. The organism may not use every step.

Reaction sequence 1
1. alpha-D-Glucose => alpha-D-Glucose 6-phosphate. ATP + alpha-D-Glucose <=> ADP + alpha-D-Glucose 6-phosphate (R01786, EC 2.7.1.1, 2.7.1.2). Catalysed by hexokinase: 109075845, 109082154, 109082155, 109082157, 109082177, hk2 (109107149); glucokinase: gck (109100786), 109100787. Alternatively: alpha-D-Glucose + ADP <=> alpha-D-Glucose 6-phosphate + AMP (R09085, EC 2.7.1.147). Catalysed by ADP-dependent glucokinase: 109050350, adpgk (109078646), 109106857, adpgk2 (109108053).
2. alpha-D-Glucose 6-phosphate <=> D-Fructose 6-phosphate (R13199, EC 5.3.1.9). Catalysed by glucose-6-phosphate isomerase: gpib (109072508), 109101932, 109101937.
3. D-Fructose 6-phosphate => D-Fructose 1,6-bisphosphate. ATP + D-Fructose 6-phosphate <=> ADP + D-Fructose 1,6-bisphosphate (R00756, EC 2.7.1.11). Catalysed by 6-phosphofructokinase 1: pfkla (109052574), pfkmb (109063465), 109073697, pfkma (109075368), 109077541, 109080828, 109091056, 109108160.
4. D-Fructose 1,6-bisphosphate <=> Glycerone phosphate + D-Glyceraldehyde 3-phosphate (R01068, EC 4.1.2.13). Catalysed by fructose-bisphosphate aldolase, class I: aldob (109093770), 109097019, 109103749, 109105028, 109108793, 122133997, aldoca (122134034), 122139046, 122141194.
5. Glycerone phosphate <=> D-Glyceraldehyde 3-phosphate. D-Glyceraldehyde 3-phosphate <=> Glycerone phosphate (R01015, EC 5.3.1.1). Catalysed by triosephosphate isomerase (TIM): 109048699, 109059112, 109104501, 109112142.
6. D-Glyceraldehyde 3-phosphate <=> 3-Phospho-D-glyceroyl phosphate. D-Glyceraldehyde 3-phosphate + Orthophosphate + NAD+ <=> 3-Phospho-D-glyceroyl phosphate + NADH + H+ (R01061, EC 1.2.1.12). Catalysed by glyceraldehyde 3-phosphate dehydrogenase (phosphorylating): 109106396, gapdh (109106399); glyceraldehyde-3-phosphate dehydrogenase (phosphorylating), spermatogenic: 109087738, gapdhs (109087792).
7. 3-Phospho-D-glyceroyl phosphate <=> 3-Phospho-D-glycerate. ATP + 3-Phospho-D-glycerate <=> ADP + 3-Phospho-D-glyceroyl phosphate (R01512, EC 2.7.2.3). Catalysed by phosphoglycerate kinase: 109086677, 109086678.
8. 3-Phospho-D-glycerate <=> 2-Phospho-D-glycerate. 2-Phospho-D-glycerate <=> 3-Phospho-D-glycerate (R01518, EC 5.4.2.11). Catalysed by 2,3-bisphosphoglycerate-dependent phosphoglycerate mutase: 109058875, 109069455, pgam1a (109088346), 122135989, 122146120, 122149288; bisphosphoglycerate/phosphoglycerate mutase: 122135595, 122142439.
9. 2-Phospho-D-glycerate <=> Phosphoenolpyruvate. 2-Phospho-D-glycerate <=> Phosphoenolpyruvate + H2O (R00658, EC 4.2.1.11). Catalysed by enolase 1/2/3: eno1a (109047590), 109054444, 109059115, eno1b (109091474), 109099225, eno3 (109099987), 109112071, 122144012; enolase 4: eno4 (109112598).
10. Phosphoenolpyruvate => Pyruvate. ATP + Pyruvate <=> ADP + Phosphoenolpyruvate (R00200, EC 2.7.1.40). Catalysed by pyruvate kinase: pkmb (109051250), 109051252, pkma (109099223), 109106294.

Reaction sequence 2
1. Oxaloacetate => Phosphoenolpyruvate. GTP + Oxaloacetate <=> GDP + Phosphoenolpyruvate + CO2 (R00431, EC 4.1.1.32). Catalysed by phosphoenolpyruvate carboxykinase (GTP): pck2 (109049698), pck1 (109063083), 109092108. Alternatively: ITP + Oxaloacetate <=> IDP + Phosphoenolpyruvate + CO2 (R00726, EC 4.1.1.32). Catalysed by phosphoenolpyruvate carboxykinase (GTP): pck2, pck1, 109092108.
2. Phosphoenolpyruvate <=> 2-Phospho-D-glycerate. Reaction R00658 (eno1a, 109054444, 109059115, eno1b, 109099225, eno3, 109112071, 122144012, eno4), as in step 9 of reaction sequence 1.
3. 2-Phospho-D-glycerate <=> 3-Phospho-D-glycerate. Reaction R01518 (109058875, 109069455, pgam1a, 122135989, 122146120, 122149288, 122135595, 122142439), as in step 8 of reaction sequence 1.
4. 3-Phospho-D-glycerate <=> 3-Phospho-D-glyceroyl phosphate. Reaction R01512 (109086677, 109086678), as in step 7 of reaction sequence 1.
5. 3-Phospho-D-glyceroyl phosphate <=> D-Glyceraldehyde 3-phosphate. Reaction R01061 (109106396, gapdh, 109087738, gapdhs), as in step 6 of reaction sequence 1.
6. D-Glyceraldehyde 3-phosphate <=> Glycerone phosphate. Reaction R01015 (109048699, 109059112, 109104501, 109112142), as in step 5 of reaction sequence 1.
7. Glycerone phosphate + D-Glyceraldehyde 3-phosphate <=> D-Fructose 1,6-bisphosphate. Reaction R01068 (aldob, 109097019, 109103749, 109105028, 109108793, 122133997, aldoca, 122139046, 122141194), as in step 4 of reaction sequence 1.
8. D-Fructose 1,6-bisphosphate => D-Fructose 6-phosphate. D-Fructose 1,6-bisphosphate + H2O <=> D-Fructose 6-phosphate + Orthophosphate (R00762, EC 3.1.3.11). Catalysed by fructose-1,6-bisphosphatase I: 109056553, 109056567, fbp1a (109083056), fbp2 (109083057), 109084635.

Reaction sequence 3
1. Pyruvate + Thiamin diphosphate => 2-(alpha-Hydroxyethyl)thiamine diphosphate. Pyruvate + Thiamin diphosphate <=> 2-(alpha-Hydroxyethyl)thiamine diphosphate + CO2 (R00014, EC 1.2.4.1). Catalysed by pyruvate dehydrogenase E1 component subunit alpha: pdha1a (109062383), 122143707; pyruvate dehydrogenase E1 component subunit beta: pdhb (109054509), pdhb (109076924).
2. 2-(alpha-Hydroxyethyl)thiamine diphosphate + Enzyme N6-(lipoyl)lysine <=> [Dihydrolipoyllysine-residue acetyltransferase] S-acetyldihydrolipoyllysine + Thiamin diphosphate (R03270, EC 1.2.4.1). Catalysed by pyruvate dehydrogenase E1 component subunit alpha: pdha1a, 122143707; pyruvate dehydrogenase E1 component subunit beta: pdhb.
3. [Dihydrolipoyllysine-residue acetyltransferase] S-acetyldihydrolipoyllysine <=> Acetyl-CoA + Enzyme N6-(dihydrolipoyl)lysine. Acetyl-CoA + Enzyme N6-(dihydrolipoyl)lysine <=> CoA + [Dihydrolipoyllysine-residue acetyltransferase] S-acetyldihydrolipoyllysine (R02569, EC 2.3.1.12). Catalysed by pyruvate dehydrogenase E2 component (dihydrolipoyllysine-residue acetyltransferase): dlat (109079646).
Alternative to steps 1-3: Pyruvate => Acetyl-CoA. Pyruvate + CoA + NAD+ <=> Acetyl-CoA + CO2 + NADH + H+ (R00209, EC 1.2.1.104). Catalysed by pyruvate dehydrogenase E1 component subunit alpha: pdha1a, 122143707; pyruvate dehydrogenase E1 component subunit beta: pdhb; dihydrolipoyl dehydrogenase: 109068193, dldh (109079692); pyruvate dehydrogenase E2 component (dihydrolipoyllysine-residue acetyltransferase): dlat.
4. Enzyme N6-(dihydrolipoyl)lysine <=> Enzyme N6-(lipoyl)lysine. Enzyme N6-(dihydrolipoyl)lysine + NAD+ <=> Enzyme N6-(lipoyl)lysine + NADH + H+ (R07618, EC 1.8.1.4). Catalysed by dihydrolipoyl dehydrogenase: 109068193, dldh.

Further reactions
alpha-D-Glucose <=> beta-D-Glucose (R01602, EC 5.1.3.3). Catalysed by aldose 1-epimerase: galm (122139395).
beta-D-Glucose => beta-D-Glucose 6-phosphate. ATP + beta-D-Glucose <=> ADP + beta-D-Glucose 6-phosphate (R01600, EC 2.7.1.1, 2.7.1.2). Catalysed by hexokinase: 109075845, 109082154, 109082155, 109082157, 109082177, hk2; glucokinase: gck, 109100787.
beta-D-Glucose <=> beta-D-Glucose 6-phosphate. beta-D-Glucose + ADP <=> beta-D-Glucose 6-phosphate + AMP (R09086, EC 2.7.1.147). Catalysed by ADP-dependent glucokinase: 109050350, adpgk, 109106857, adpgk2.
alpha-D-Glucose 6-phosphate => alpha-D-Glucose. alpha-D-Glucose 6-phosphate + H2O <=> alpha-D-Glucose + Orthophosphate (R01788, EC 3.1.3.9). Catalysed by glucose-6-phosphatase: 109062313, g6pc3 (109065763), g6pc1a.2 (109072463), 109083476, 109087246, g6pc1a.1 (109087249).
alpha-D-Glucose 6-phosphate <=> beta-D-Glucose 6-phosphate (R02739, EC 5.3.1.9). Catalysed by glucose-6-phosphate isomerase: gpib, 109101932, 109101937.
alpha-D-Glucose 6-phosphate <=> beta-D-Fructose 6-phosphate (R02740, EC 5.3.1.9). Catalysed by glucose-6-phosphate isomerase: gpib, 109101932, 109101937.
3-Phospho-D-glyceroyl phosphate <=> 2,3-Bisphospho-D-glycerate (R01662, EC 5.4.2.4). Catalysed by bisphosphoglycerate/phosphoglycerate mutase: 122135595, 122142439.
2,3-Bisphospho-D-glycerate <=> 3-Phospho-D-glycerate. 2,3-Bisphospho-D-glycerate + Protein histidine <=> 3-Phospho-D-glycerate + Protein N(tau)-phospho-L-histidine (R01516, EC 5.4.2.11). Catalysed by bisphosphoglycerate/phosphoglycerate mutase: 122135595, 122142439.
2,3-Bisphospho-D-glycerate => 2-Phospho-D-glycerate. 2,3-Bisphospho-D-glycerate + H2O <=> 2-Phospho-D-glycerate + Orthophosphate (R09532, EC 3.1.3.80). Catalysed by multiple inositol-polyphosphate phosphatase / 2,3-bisphosphoglycerate 3-phosphatase: minpp1b (109055567), 109108025, 109108028.
Acetate => Acetyl-CoA. ATP + Acetate + CoA <=> AMP + Diphosphate + Acetyl-CoA (R00235, EC 6.2.1.1). Catalysed by acetyl-CoA synthetase: 109046846, 109047057, 109053990, 109057466, acss1 (109081961).
Acetaldehyde <=> Acetate. Acetaldehyde + NAD+ + H2O <=> Acetate + NADH + H+ (R00710, EC 1.2.1.3). Catalysed by aldehyde dehydrogenase (NAD+): aldh16a1 (109054904), 109054941, 109074157, 109083225, 109083231, aldh3a1 (109103352), aldh3a2a (109103623); aldehyde dehydrogenase family 9 member A1: aldh9a1a.1 (109061928), aldh9a1b (109093818); aldehyde dehydrogenase family 7 member A1: aldh7a1 (109097311).
Acetaldehyde <=> Acetate. Acetaldehyde + NADP+ + H2O <=> Acetate + NADPH + H+ (R00711, EC 1.2.1.5). Catalysed by aldehyde dehydrogenase (NAD(P)+): aldh3b1 (122136505).
(S)-Lactate <=> Pyruvate. (S)-Lactate + NAD+ <=> Pyruvate + NADH + H+ (R00703, EC 1.1.1.27). Catalysed by L-lactate dehydrogenase: 109062323, 109062325, ldhbb (109069955), ldhba (109071342), 109071380, 109099139.
Ethanol <=> Acetaldehyde. Ethanol + NADP+ <=> Acetaldehyde + NADPH + H+ (R00746, EC 1.1.1.2). Catalysed by alcohol dehydrogenase (NADP+): akr1a1a (109046178), 109075806, 122145328.
Ethanol <=> Acetaldehyde. Ethanol + NAD+ <=> Acetaldehyde + NADH + H+ (R00754, EC 1.1.1.1). Catalysed by S-(hydroxymethyl)glutathione dehydrogenase / alcohol dehydrogenase: 109086472, zgc:77938 (109089851), adh5 (109098299), 109100515, 109100516, 109100517.
D-Glucose 1-phosphate <=> alpha-D-Glucose 6-phosphate (R00959, EC 5.4.2.2). Catalysed by phosphoglucomutase: 109072446, pgm1 (109079955), 109083660, 109107947; phosphoglucomutase / phosphopentomutase: 109054660, 109103573.

Compounds on the reference map, across all species
Pyruvate; Acetyl-CoA; D-Glucose; Acetate; Oxaloacetate; Thiamin diphosphate; Phosphoenolpyruvate; Acetaldehyde; D-Fructose 6-phosphate; D-Glucose 1-phosphate; Glycerone phosphate; D-Glyceraldehyde 3-phosphate; (S)-Lactate; 3-Phospho-D-glycerate; beta-D-Glucose; 3-Phospho-D-glyceroyl phosphate; alpha-D-Glucose; D-Fructose 1,6-bisphosphate; Ethanol; 2-Phospho-D-glycerate; alpha-D-Glucose 6-phosphate; 2,3-Bisphospho-D-glycerate; beta-D-Glucose 6-phosphate; Salicin; 2-(alpha-Hydroxyethyl)thiamine diphosphate; Arbutin; Arbutin 6-phosphate; Salicin 6-phosphate; Enzyme N6-(lipoyl)lysine; Enzyme N6-(dihydrolipoyl)lysine; [Dihydrolipoyllysine-residue acetyltransferase] S-acetyldihydrolipoyllysine

This pathway is Glycolysis / Gluconeogenesis - Cyprinus carpio (common carp).
KEGG pathway ccar00010
Class: Metabolism > Carbohydrate metabolism

Glycolysis is the process of converting glucose into pyruvate and generating small amounts of ATP (energy) and NADH (reducing power). It is a central pathway that produces important precursor metabolites: six-carbon compounds of glucose-6P and fructose-6P and three-carbon compounds of glycerone-P, glyceraldehyde-3P, glycerate-3P, phosphoenolpyruvate, and pyruvate. Acetyl-CoA, another important precursor metabolite, is produced by oxidative decarboxylation of pyruvate. When the enzyme genes of this pathway are examined in completely sequenced genomes, the reaction steps of three-carbon compounds from glycerone-P to pyruvate form a conserved core module, which is found in almost all organisms and which sometimes contains operon structures in bacterial genomes. Gluconeogenesis is a synthesis pathway of glucose from noncarbohydrate precursors. It is essentially a reversal of glycolysis with minor variations of alternative paths.

Modules complete in this genome
Glycolysis, core module involving three-carbon compounds (M00002)
Gluconeogenesis, oxaloacetate => fructose-6P (M00003)
Glycolysis (Embden-Meyerhof pathway), glucose => pyruvate (M00001)
Pyruvate oxidation, pyruvate => acetyl-CoA (M00307)

Related pathways
Citrate cycle (TCA cycle); Pentose phosphate pathway; Starch and sucrose metabolism; Pyruvate metabolism; Propanoate metabolism
